Organism: Thauera aminoaromatica. Proteins placed by automatic annotation (unreviewed entries).

Member: preQ1 synthase (EC 1.7.1.13). Genes: queF (Tmz1t_3729, C4KCD1)
  7-aminomethyl-7-carbaguanine + 2 NADP(+) = 7-cyano-7-carbaguanine + 2 NADPH + 3 H(+) [RHEA:13409]
Member: tRNA-guanosine(34) preQ1 transglycosylase (EC 2.4.2.29). Genes: tgt (Tmz1t_3407, C4KCQ3)
  7-aminomethyl-7-carbaguanine + guanosine(34) in tRNA = 7-aminomethyl-7-carbaguanosine(34) in tRNA + guanine [RHEA:24104]
Member: S-adenosylmethionine:tRNA ribosyltransferase-isomerase (EC 2.4.99.17). Genes: queA (Tmz1t_3406, C4KCQ2)
  7-aminomethyl-7-carbaguanosine(34) in tRNA + S-adenosyl-L-methionine = epoxyqueuosine(34) in tRNA + adenine + L-methionine + 2 H(+) [RHEA:32155]
Member: epoxyqueuosine reductase (EC 1.17.99.6). Genes: queG (Tmz1t_1785, C4ZKM0)
  epoxyqueuosine(34) in tRNA + AH2 = queuosine(34) in tRNA + A + H2O [RHEA:32159]

Pathway: tRNA-queuosine biosynthesis (trna modification) in Thauera aminoaromatica.
